# Purine metabolism - Sorangium sp. So ce836
KEGG pathway sorg00230
Organism: Sorangium sp. So ce836 (Prokaryotes > Bacteria > Myxococcota > Sorangium)
Projected from a reference pathway through KEGG orthologs, so not all of it need apply to this organism.
Only part of this genome's gene assignments is listed here.
Class: Metabolism > Nucleotide metabolism

[De novo purine biosynthesis, PRPP + glutamine => IMP (module M00048, complete in this genome)]
Step 1: 5-Phospho-alpha-D-ribose 1-diphosphate + L-Glutamine => 5-Phosphoribosylamine. 5-Phosphoribosylamine + Diphosphate + L-Glutamate <=> L-Glutamine + 5-Phospho-alpha-D-ribose 1-diphosphate + H2O (R01072, EC 2.4.2.14). Catalysed by amidophosphoribosyltransferase: purF (NQZ70_05519).
Step 2: 5-Phosphoribosylamine => 5'-Phosphoribosylglycinamide. Reaction R04144.
Step 3: 5'-Phosphoribosylglycinamide => 5'-Phosphoribosyl-N-formylglycinamide. 10-Formyltetrahydrofolate + 5'-Phosphoribosylglycinamide <=> Tetrahydrofolate + 5'-Phosphoribosyl-N-formylglycinamide (R04325, EC 2.1.2.2). Catalysed by phosphoribosylglycinamide formyltransferase 1: purN (NQZ70_10054).
Step 4: 5'-Phosphoribosyl-N-formylglycinamide => 2-(Formamido)-N1-(5'-phosphoribosyl)acetamidine. ATP + 5'-Phosphoribosyl-N-formylglycinamide + L-Glutamine + H2O <=> ADP + Orthophosphate + 2-(Formamido)-N1-(5'-phosphoribosyl)acetamidine + L-Glutamate (R04463, EC 6.3.5.3). Catalysed by phosphoribosylformylglycinamidine synthase subunit PurS: purS (NQZ70_01561); phosphoribosylformylglycinamidine synthase subunit PurQ / glutaminase: purQ (NQZ70_08656); phosphoribosylformylglycinamidine synthase subunit PurL: purL (NQZ70_07994).
Step 5: 2-(Formamido)-N1-(5'-phosphoribosyl)acetamidine => Aminoimidazole ribotide. ATP + 2-(Formamido)-N1-(5'-phosphoribosyl)acetamidine <=> ADP + Orthophosphate + Aminoimidazole ribotide (R04208, EC 6.3.3.1). Catalysed by phosphoribosylformylglycinamidine cyclo-ligase: purM (NQZ70_10057).
Step 6: Aminoimidazole ribotide => 5-Carboxyamino-1-(5-phospho-D-ribosyl)imidazole. ATP + Aminoimidazole ribotide + HCO3- <=> ADP + Orthophosphate + 5-Carboxyamino-1-(5-phospho-D-ribosyl)imidazole (R07404, EC 6.3.4.18). Catalysed by 5-(carboxyamino)imidazole ribonucleotide synthase: purK (NQZ70_02313).
Step 7: 5-Carboxyamino-1-(5-phospho-D-ribosyl)imidazole <=> 1-(5-Phospho-D-ribosyl)-5-amino-4-imidazolecarboxylate. Reaction R07405.
Step 8: 1-(5-Phospho-D-ribosyl)-5-amino-4-imidazolecarboxylate <=> 1-(5'-Phosphoribosyl)-5-amino-4-(N-succinocarboxamide)-imidazole. ATP + 1-(5-Phospho-D-ribosyl)-5-amino-4-imidazolecarboxylate + L-Aspartate <=> ADP + Orthophosphate + 1-(5'-Phosphoribosyl)-5-amino-4-(N-succinocarboxamide)-imidazole (R04591, EC 6.3.2.6). Catalysed by phosphoribosylaminoimidazole-succinocarboxamide synthase: purC (NQZ70_01560).
Step 9: 1-(5'-Phosphoribosyl)-5-amino-4-(N-succinocarboxamide)-imidazole <=> 1-(5'-Phosphoribosyl)-5-amino-4-imidazolecarboxamide. 1-(5'-Phosphoribosyl)-5-amino-4-(N-succinocarboxamide)-imidazole <=> Fumarate + 1-(5'-Phosphoribosyl)-5-amino-4-imidazolecarboxamide (R04559, EC 4.3.2.2). Catalysed by adenylosuccinate lyase: purB (NQZ70_09821).
Step 10: 1-(5'-Phosphoribosyl)-5-amino-4-imidazolecarboxamide => 1-(5'-Phosphoribosyl)-5-formamido-4-imidazolecarboxamide. 10-Formyltetrahydrofolate + 1-(5'-Phosphoribosyl)-5-amino-4-imidazolecarboxamide <=> Tetrahydrofolate + 1-(5'-Phosphoribosyl)-5-formamido-4-imidazolecarboxamide (R04560, EC 2.1.2.3). Catalysed by phosphoribosylaminoimidazolecarboxamide formyltransferase / IMP cyclohydrolase: purH (NQZ70_03956).
Step 11: 1-(5'-Phosphoribosyl)-5-formamido-4-imidazolecarboxamide <=> IMP. IMP + H2O <=> 1-(5'-Phosphoribosyl)-5-formamido-4-imidazolecarboxamide (R01127, EC 3.5.4.10). Catalysed by phosphoribosylaminoimidazolecarboxamide formyltransferase / IMP cyclohydrolase: purH.

[Adenine ribonucleotide biosynthesis, IMP => ADP,ATP (module M00049, complete in this genome)]
Step 1: IMP => N6-(1,2-Dicarboxyethyl)-AMP. GTP + IMP + L-Aspartate <=> GDP + Orthophosphate + N6-(1,2-Dicarboxyethyl)-AMP (R01135, EC 6.3.4.4). Catalysed by adenylosuccinate synthase: purA (NQZ70_10328).
Step 2: N6-(1,2-Dicarboxyethyl)-AMP => AMP. N6-(1,2-Dicarboxyethyl)-AMP <=> Fumarate + AMP (R01083, EC 4.3.2.2). Catalysed by adenylosuccinate lyase: purB.
Step 3: AMP <=> ADP. ATP + AMP <=> 2 ADP (R00127, EC 2.7.4.3). Catalysed by adenylate kinase: adk (NQZ70_09268).
Step 4: ADP <=> ATP. ATP + NDP <=> ADP + Nucleoside triphosphate (R00331, EC 2.7.4.6). Catalysed by nucleoside-diphosphate kinase: ndk (NQZ70_03753).

[Deoxyribonucleotide biosynthesis, ADP/GDP/CDP/UDP => dATP/dGTP/dCTP/dUTP (module M00053, partly present)]
Step 1: ADP => dADP. dADP + Thioredoxin disulfide + H2O <=> Thioredoxin + ADP (R02017, EC 1.17.4.1). Catalysed by ribonucleoside-diphosphate reductase beta chain: nrdB (NQZ70_04869).
Step 2: dADP <=> dATP. ATP + dADP <=> ADP + dATP (R01137, EC 2.7.4.6). Catalysed by nucleoside-diphosphate kinase: ndk.
Step 3: New starting compound: GDP => dGDP. dGDP + Thioredoxin disulfide + H2O <=> GDP + Thioredoxin (R02019, EC 1.17.4.1). Catalysed by ribonucleoside-diphosphate reductase beta chain: nrdB.
Step 4: dGDP <=> dGTP. ATP + dGDP <=> ADP + dGTP (R01857, EC 2.7.4.6). Catalysed by nucleoside-diphosphate kinase: ndk.
Step 5: New starting compound: CDP => dCDP. dCDP + Thioredoxin disulfide + H2O <=> Thioredoxin + CDP (R02024, EC 1.17.4.1). Catalysed by ribonucleoside-diphosphate reductase beta chain: nrdB.
Step 6: dCDP => dCTP. ATP + dCDP <=> ADP + dCTP (R02326, EC 2.7.4.6). Catalysed by nucleoside-diphosphate kinase: ndk.
Step 7: New starting compound: UDP => dUDP. dUDP + Thioredoxin disulfide + H2O <=> Thioredoxin + UDP (R02018, EC 1.17.4.1). Catalysed by ribonucleoside-diphosphate reductase beta chain: nrdB.
Step 8: dUDP => dUTP. ATP + dUDP <=> ADP + dUTP (R02331, EC 2.7.4.6). Catalysed by nucleoside-diphosphate kinase: ndk.

[Purine degradation, xanthine => urea (module M00546, partly present)]
Step 1: Xanthine => Urate. Reaction R02103 or R02107.
Step 2: Urate => 5-Hydroxyisourate. Urate + Oxygen + H2O <=> 5-Hydroxyisourate + Hydrogen peroxide (R02106, EC 1.7.3.3). Catalysed by urate oxidase: uox (NQZ70_05054).
Step 3: 5-Hydroxyisourate => 5-Hydroxy-2-oxo-4-ureido-2,5-dihydro-1H-imidazole-5-carboxylate. 5-Hydroxyisourate + H2O <=> 5-Hydroxy-2-oxo-4-ureido-2,5-dihydro-1H-imidazole-5-carboxylate (R06601, EC 3.5.2.17). Catalysed by 5-hydroxyisourate hydrolase: hiuH (NQZ70_07328).
Step 4: 5-Hydroxy-2-oxo-4-ureido-2,5-dihydro-1H-imidazole-5-carboxylate => (S)-Allantoin. Reaction R06604.
Step 5: (S)-Allantoin <=> Allantoate. (S)-Allantoin + H2O <=> Allantoate (R02425, EC 3.5.2.5). Catalysed by allantoinase: allB (NQZ70_07322).
Step 6: Allantoate <=> Urea. Allantoate + H2O <=> (S)-Ureidoglycolate + Urea (R02422, EC 3.5.3.4). Catalysed by allantoicase: alc (NQZ70_07323).

[Adenine ribonucleotide degradation, AMP => Urate (module M00958, partly present)]
Step 1: AMP => IMP. Reaction R00181.
Step 2: IMP => Inosine. IMP + H2O <=> Inosine + Orthophosphate (R01126, EC 3.1.3.5). Catalysed by 5'-nucleotidase: yhcR_2 (NQZ70_08415); 5'/3'-nucleotidase: surE (NQZ70_03788).
Step 3: From the substrate of step 1: AMP => Adenosine. AMP + H2O <=> Adenosine + Orthophosphate (R00183, EC 3.1.3.5). Catalysed by 5'-nucleotidase: yhcR_2; 5'/3'-nucleotidase: surE.
Step 4: Adenosine => Inosine. Adenosine + H2O <=> Inosine + Ammonia (R01560, EC 3.5.4.4). Catalysed by adenosine deaminase: add (NQZ70_10391).
Step 5: Inosine <=> Hypoxanthine. Inosine + Orthophosphate <=> Hypoxanthine + alpha-D-Ribose 1-phosphate (R01863, EC 2.4.2.1). Catalysed by purine/pyrimidine-nucleoside phosphorylase: ppnP (NQZ70_06119).
Step 6: Hypoxanthine => Xanthine. Reaction R01768 or R01769.
Step 7: Xanthine => Urate. Reaction R02103 or R02107.

[Guanine ribonucleotide degradation, GMP => Urate (module M00959, partly present)]
Step 1: GMP => Guanosine. GMP + H2O <=> Guanosine + Orthophosphate (R01227, EC 3.1.3.5). Catalysed by 5'-nucleotidase: yhcR_2; 5'/3'-nucleotidase: surE.
Step 2: Guanosine <=> Guanine. Guanosine + Orthophosphate <=> Guanine + alpha-D-Ribose 1-phosphate (R02147, EC 2.4.2.1). Catalysed by purine/pyrimidine-nucleoside phosphorylase: ppnP.
Step 3: Guanine => Xanthine. Guanine + H2O <=> Xanthine + Ammonia (R01676, EC 3.5.4.3). Catalysed by guanine deaminase: guaD (NQZ70_01601), tadA_2 (NQZ70_04272).
Step 4: Xanthine => Urate. Reaction R02103 or R02107.

[Guanine ribonucleotide biosynthesis, IMP => GDP,GTP (module M00050, partly present)]
Step 1: IMP => Xanthosine 5'-phosphate. Reaction R01130.
Step 2: Xanthosine 5'-phosphate => GMP. Reaction R01230 or R01231.
Step 3: GMP <=> GDP. ATP + GMP <=> ADP + GDP (R00332, EC 2.7.4.8). Catalysed by guanylate kinase: gmk (NQZ70_04712).
Step 4: GDP <=> GTP. ATP + GDP <=> ADP + GTP (R00330, EC 2.7.4.6). Catalysed by nucleoside-diphosphate kinase: ndk.

[Further reactions]
  D-Ribose 5-phosphate => 5-Phospho-alpha-D-ribose 1-diphosphate. ATP + D-Ribose 5-phosphate <=> AMP + 5-Phospho-alpha-D-ribose 1-diphosphate (R01049, EC 2.7.6.1). Catalysed by ribose-phosphate pyrophosphokinase: prs_1 (NQZ70_07990), prs_2 (NQZ70_08288).
  1-(5'-Phosphoribosyl)-5-amino-4-imidazolecarboxamide <=> 5-Amino-4-imidazolecarboxyamide. 1-(5'-Phosphoribosyl)-5-amino-4-imidazolecarboxamide + Diphosphate <=> 5-Amino-4-imidazolecarboxyamide + 5-Phospho-alpha-D-ribose 1-diphosphate (R04378, EC 2.4.2.7). Catalysed by adenine phosphoribosyltransferase: apt (NQZ70_03787).
  Hypoxanthine => IMP. IMP + Diphosphate <=> Hypoxanthine + 5-Phospho-alpha-D-ribose 1-diphosphate (R01132, EC 2.4.2.8). Catalysed by hypoxanthine phosphoribosyltransferase: hpt (NQZ70_09680).
  dAMP <=> dADP. ATP + dAMP <=> ADP + dADP (R01547, EC 2.7.4.3). Catalysed by adenylate kinase: adk.
  dAMP <=> Deoxyadenosine. dAMP + H2O <=> Deoxyadenosine + Orthophosphate (R02088, EC 3.1.3.5). Catalysed by 5'-nucleotidase: yhcR_2; 5'/3'-nucleotidase: surE.
  Deoxyadenosine => Deoxyinosine. Deoxyadenosine + H2O <=> Deoxyinosine + Ammonia (R02556, EC 3.5.4.4). Catalysed by adenosine deaminase: add.
  AMP <=> Adenine. AMP + Diphosphate <=> Adenine + 5-Phospho-alpha-D-ribose 1-diphosphate (R00190, EC 2.4.2.7). Catalysed by adenine phosphoribosyltransferase: apt.
  Adenosine <=> Adenine. Adenosine + Orthophosphate <=> Adenine + alpha-D-Ribose 1-phosphate (R01561, EC 2.4.2.1). Catalysed by purine/pyrimidine-nucleoside phosphorylase: ppnP.
  Xanthine => Xanthosine 5'-phosphate. Xanthosine 5'-phosphate + Diphosphate <=> Xanthine + 5-Phospho-alpha-D-ribose 1-diphosphate (R02142, EC 2.4.2.8). Catalysed by hypoxanthine phosphoribosyltransferase: hpt.
  Xanthosine 5'-phosphate => Xanthosine. Xanthosine 5'-phosphate + H2O <=> Xanthosine + Orthophosphate (R02719, EC 3.1.3.5). Catalysed by 5'-nucleotidase: yhcR_2; 5'/3'-nucleotidase: surE.
  Xanthosine <=> Xanthine. Xanthosine + Orthophosphate <=> Xanthine + alpha-D-Ribose 1-phosphate (R02297, EC 2.4.2.1). Catalysed by purine/pyrimidine-nucleoside phosphorylase: ppnP.
  (S)-Ureidoglycolate <=> Urea + Glyoxylate. (S)-Ureidoglycolate <=> Glyoxylate + Urea (R00776, EC 4.3.2.3). Catalysed by ureidoglycolate lyase: allA (NQZ70_00623).
  Urea => HCO3- + Ammonia. Urea + 2 H2O <=> HCO3- + 2 Ammonia (R13420, EC 3.5.1.5). Catalysed by urease subunit alpha: ureC1 (NQZ70_02911); urease subunit beta: ureB1 (NQZ70_02910); urease subunit gamma: ureA (NQZ70_02909).
  ATP => AMP. ATP + H2O <=> AMP + Diphosphate (R00087, EC 3.6.1.9). Catalysed by nucleoside triphosphate diphosphatase: mazG (NQZ70_06077).
  GMP => IMP. IMP + Ammonia + NADP+ <=> GMP + NADPH + H+ (R01134, EC 1.7.1.7). Catalysed by GMP reductase: guaB1 (NQZ70_01525).
  Guanine => GMP. GMP + Diphosphate <=> Guanine + 5-Phospho-alpha-D-ribose 1-diphosphate (R01229, EC 2.4.2.8). Catalysed by hypoxanthine phosphoribosyltransferase: hpt.
  dGMP <=> Deoxyguanosine. dGMP + H2O <=> Deoxyguanosine + Orthophosphate (R01968, EC 3.1.3.5). Catalysed by 5'-nucleotidase: yhcR_2; 5'/3'-nucleotidase: surE.
  dGMP <=> dGDP. ATP + dGMP <=> ADP + dGDP (R02090, EC 2.7.4.8). Catalysed by guanylate kinase: gmk.
  N6-Succino-2-amino-2'-deoxyadenylate => dZMP. N6-Succino-2-amino-2'-deoxyadenylate <=> dZMP + Fumarate (R12851, EC 4.3.2.2). Catalysed by adenylosuccinate lyase: purB.
  dZMP => dZDP. dZMP + ATP <=> dZDP + ADP (R12852, EC 2.7.4.8). Catalysed by guanylate kinase: gmk.
  dZDP => dZTP. dZDP + ATP <=> dZTP + ADP (R12853, EC 2.7.4.6). Catalysed by nucleoside-diphosphate kinase: ndk.
  GTP => GMP. GTP + H2O <=> GMP + Diphosphate (R00426, EC 3.6.1.9). Catalysed by nucleoside triphosphate diphosphatase: mazG.
  GTP => Guanosine 3'-diphosphate 5'-triphosphate. ATP + GTP <=> AMP + Guanosine 3'-diphosphate 5'-triphosphate (R00429, EC 2.7.6.5). Catalysed by GTP diphosphokinase / guanosine-3',5'-bis(diphosphate) 3'-diphosphatase: relA (NQZ70_04805).
  Guanosine 3'-diphosphate 5'-triphosphate <=> Guanosine 3',5'-bis(diphosphate). Guanosine 3'-diphosphate 5'-triphosphate + H2O <=> Guanosine 3',5'-bis(diphosphate) + Orthophosphate (R03409, EC 3.6.1.11, 3.6.1.40). Catalysed by exopolyphosphatase / guanosine-5'-triphosphate,3'-diphosphate pyrophosphatase: ppx2 (NQZ70_02197), gppA (NQZ70_07051).
  Guanosine 3',5'-bis(diphosphate) <=> GDP. Guanosine 3',5'-bis(diphosphate) + H2O <=> GDP + Diphosphate (R00336, EC 3.1.7.2). Catalysed by GTP diphosphokinase / guanosine-3',5'-bis(diphosphate) 3'-diphosphatase: relA.
  IDP <=> ITP. ATP + IDP <=> ADP + ITP (R00722, EC 2.7.4.6). Catalysed by nucleoside-diphosphate kinase: ndk.
  ITP => IMP. ITP + H2O <=> IMP + Diphosphate (R00720, EC 3.6.1.66, 3.6.1.8). Catalysed by nucleoside triphosphate diphosphatase: mazG.
  ADP-ribose => D-Ribose 5-phosphate. ADP-ribose + H2O <=> AMP + D-Ribose 5-phosphate (R01054, EC 3.6.1.13, 3.6.1.-). Catalysed by ADP-ribose diphosphatase: nudF (NQZ70_02940).
  alpha-D-Ribose 1-phosphate <=> D-Ribose 5-phosphate (R01057, EC 5.4.2.2). Catalysed by phosphoglucomutase: pgm (NQZ70_06955); phosphomannomutase / phosphoglucomutase: algC (NQZ70_09488).
  dIDP <=> dITP. ATP + dIDP <=> ADP + dITP (R03530, EC 2.7.4.6). Catalysed by nucleoside-diphosphate kinase: ndk.
  2',3'-Cyclic AMP => 3'-AMP. 2',3'-Cyclic AMP + H2O <=> 3'-AMP (R03537, EC 3.1.4.16). Catalysed by 2',3'-cyclic-nucleotide 2'-phosphodiesterase / 3'-nucleotidase: cpdB (NQZ70_06231).
  3'-AMP => Adenosine. 3'-AMP + H2O <=> Adenosine + Orthophosphate (R01562, EC 3.1.3.6). Catalysed by 2',3'-cyclic-nucleotide 2'-phosphodiesterase / 3'-nucleotidase: cpdB; 5'/3'-nucleotidase: surE.
  2',3'-Cyclic GMP => Guanosine 3'-phosphate. 2',3'-Cyclic GMP + H2O <=> Guanosine 3'-phosphate (R05135, EC 3.1.4.16). Catalysed by 2',3'-cyclic-nucleotide 2'-phosphodiesterase / 3'-nucleotidase: cpdB.
  Guanosine 3'-phosphate => Guanosine. Guanosine 3'-phosphate + H2O <=> Guanosine + Orthophosphate (R02148, EC 3.1.3.6). Catalysed by 2',3'-cyclic-nucleotide 2'-phosphodiesterase / 3'-nucleotidase: cpdB; 5'/3'-nucleotidase: surE.
  Adenylyl sulfate => 3'-Phosphoadenylyl sulfate. ATP + Adenylyl sulfate <=> ADP + 3'-Phosphoadenylyl sulfate (R00509, EC 2.7.1.25). Catalysed by adenylylsulfate kinase: cysC (NQZ70_07467).

[Modules complete in this genome]
  De novo purine biosynthesis, PRPP + glutamine => IMP (M00048)
  Adenine ribonucleotide biosynthesis, IMP => ADP,ATP (M00049)
  PRPP biosynthesis, ribose-5P => PRPP (M00005)
